A KEGG organism pathway
Organism: Terasakiella halodenitrificans LRMN1-isolate (Prokaryotes > Bacteria > Alphaproteobacteria > Rhodospirillales)
Derived from the reference map by orthology, which does not show that the pathway is active here.
Only part of this genome's gene assignments is listed here.

## Reactions
  Tetrahydrofolate <=> 5,10-Methylenetetrahydrofolate. [Protein]-S8-aminomethyldihydrolipoyllysine + Tetrahydrofolate <=> Dihydrolipoylprotein + 5,10-Methylenetetrahydrofolate + Ammonia (R04125, EC 2.1.2.10). Catalysed by glycine cleavage system T protein (aminomethyltransferase): gcvT (ACNI26_00590), gcvT (ACNI26_06160).
  5,10-Methenyltetrahydrofolate => Folinic acid. Folinic acid <=> 5,10-Methenyltetrahydrofolate + H2O (R02300, EC 2.1.2.10). Catalysed by glycine cleavage system T protein (aminomethyltransferase): gcvT.
  10-Formyltetrahydrofolate => Tetrahydrofolate. 10-Formyltetrahydrofolate + H2O <=> Formate + Tetrahydrofolate (R00944, EC 3.5.1.10). Catalysed by formyltetrahydrofolate deformylase: purU (ACNI26_13705).

Name of this pathway: One carbon pool by folate - Terasakiella halodenitrificans LRMN1-isolate
KEGG pathway thaf00670
Class: Metabolism > Metabolism of cofactors and vitamins
